L-arginine biosynthesis in Massilia aurea

Class: Amino-acid biosynthesis. Proteins placed by automatic annotation (unreviewed entries).

Sub-pathway: N(2)-acetyl-L-ornithine from L-glutamate
Step 1 of 4: amino-acid N-acetyltransferase (EC 2.3.1.1). Genes: argA (NM04_21640, A0A422QFH4), argA (HD842_003133, A0A7W9X205)
  L-glutamate + acetyl-CoA = N-acetyl-L-glutamate + CoA + H(+) [RHEA:24292]
Step 1 of 4: amino-acid N-acetyltransferase (EC 2.3.1.1); glutamate N-acetyltransferase (EC 2.3.1.35). Genes: argJ (NM04_04160, A0A422QQ92), argJ (HD842_004334, A0A7W9X431)
  L-glutamate + acetyl-CoA = N-acetyl-L-glutamate + CoA + H(+) [RHEA:24292]
  N(2)-acetyl-L-ornithine + L-glutamate = N-acetyl-L-glutamate + L-ornithine [RHEA:15349]
Step 2 of 4: acetylglutamate kinase (EC 2.7.2.8). Genes: argB (NM04_18200, A0A422QHD8), argB (HD842_002500, A0A7W9X0Q6)
  N-acetyl-L-glutamate + ATP = N-acetyl-L-glutamyl 5-phosphate + ADP [RHEA:14629]
Step 3 of 4: N-acetyl-gamma-glutamyl-phosphate reductase (EC 1.2.1.38). Genes: argC (NM04_13250, A0A422QK85), argC (HD842_004113, A0A7W9X3U2)
  N-acetyl-L-glutamate 5-semialdehyde + phosphate + NADP(+) = N-acetyl-L-glutamyl 5-phosphate + NADPH + H(+) [RHEA:21588]
Step 4 of 4: acetylornithine transaminase (EC 2.6.1.11). Genes: argD (NM04_01430, A0A422QR67), argD (HD842_003479, A0A7X0CFP5)
  N(2)-acetyl-L-ornithine + 2-oxoglutarate = N-acetyl-L-glutamate 5-semialdehyde + L-glutamate [RHEA:18049]

Sub-pathway: carbamoyl phosphate from bicarbonate
Step 1 of 1: carbamoyl-phosphate synthase (glutamine-hydrolyzing) (EC 6.3.5.5). Genes: carA (NM04_25800, A0A422QD53), carA (HD842_000740, A0A7W9U8D1)
  hydrogencarbonate + L-glutamine + 2 ATP + H2O = carbamoyl phosphate + L-glutamate + 2 ADP + phosphate + 2 H(+) [RHEA:18633]
  L-glutamine + H2O = L-glutamate + NH4(+) [RHEA:15889]
Step 1 of 1: carbamoyl-phosphate synthase (glutamine-hydrolyzing) (EC 6.3.5.5); carbamoyl-phosphate synthase (ammonia) (EC 6.3.4.16). Genes: carB (NM04_25795, A0A422QDM9), carB (HD842_000741, A0A7W9WXK6)
  hydrogencarbonate + L-glutamine + 2 ATP + H2O = carbamoyl phosphate + L-glutamate + 2 ADP + phosphate + 2 H(+) [RHEA:18633]
  hydrogencarbonate + NH4(+) + 2 ATP = carbamoyl phosphate + 2 ADP + phosphate + 2 H(+) [RHEA:18029]

Sub-pathway: L-arginine from L-ornithine and carbamoyl phosphate
Step 1 of 3: ornithine carbamoyltransferase (EC 2.1.3.3). Genes: NM04_25635 (A0A422QDE6), HD842_000466 (A0A7W9U7E3)
  carbamoyl phosphate + L-ornithine = L-citrulline + phosphate + H(+) [RHEA:19513]
Step 2 of 3: argininosuccinate synthase (EC 6.3.4.5). Genes: argG (NM04_25640, A0A422QDK9), argG (HD842_000465, A0A7W9U7Y8)
  L-citrulline + L-aspartate + ATP = 2-(N(omega)-L-arginino)succinate + AMP + diphosphate + H(+) [RHEA:10932]
Step 3 of 3: argininosuccinate lyase (EC 4.3.2.1). Genes: argH (NM04_14055, A0A422QJM5), argH (HD842_003764, A0A7X0CFY9)
  2-(N(omega)-L-arginino)succinate = fumarate + L-arginine [RHEA:24020]
